Organism: Suttonella ornithocola. Proteins placed by automatic annotation (unreviewed entries).

Sub-pathway: dTMP from thymine
Step 1 of 2: thymidine phosphorylase (EC 2.4.2.4); pyrimidine-nucleoside phosphorylase (EC 2.4.2.2). Genes: deoA (NCTC13337_01761, A0A380MUH4)
  thymidine + phosphate = 2-deoxy-alpha-D-ribose 1-phosphate + thymine [RHEA:16037]

Pathway: dTMP biosynthesis via salvage pathway (pyrimidine metabolism) in Suttonella ornithocola.
